Biosynthesis of unsaturated fatty acids - Agrococcus sp. SGAir0287
KEGG pathway agg01040
Organism: Agrococcus sp. SGAir0287 (Prokaryotes > Bacteria > Actinomycetota > Agrococcus)
The steps and any description are KEGG's general ones. This genome's genes are matched to them by orthology.
Class: Metabolism > Lipid metabolism

## Reactions
- (6Z,9Z,12Z,15Z,18Z,21Z)-Tetracosahexaenoyl-CoA => (2E,6Z,9Z,12Z,15Z,18Z,21Z)-Tetracosaheptaenoyl-CoA. (6Z,9Z,12Z,15Z,18Z,21Z)-Tetracosahexaenoyl-CoA + Oxygen <=> (2E,6Z,9Z,12Z,15Z,18Z,21Z)-Tetracosaheptaenoyl-CoA + Hydrogen peroxide (R07934, EC 1.3.3.6). Catalysed by acyl-CoA oxidase: C1N71_12605.
- (6Z,9Z,12Z,15Z,18Z)-Tetracosapentaenoyl-CoA => (2E,6Z,9Z,12Z,15Z,18Z)-Tetracosahexaenoyl-CoA. (6Z,9Z,12Z,15Z,18Z)-Tetracosapentaenoyl-CoA + Oxygen <=> (2E,6Z,9Z,12Z,15Z,18Z)-Tetracosahexaenoyl-CoA + Hydrogen peroxide (R07950, EC 1.3.3.6). Catalysed by acyl-CoA oxidase: C1N71_12605.
- Palmitoyl-CoA => Hexadecanoic acid. Palmitoyl-CoA + H2O <=> CoA + Hexadecanoic acid (R01274, EC 3.1.2.20). Catalysed by acyl-CoA thioesterase II: C1N71_05945.
